A KEGG organism pathway
Organism: Staphylococcus lutrae (Prokaryotes > Bacteria > Bacilli > Staphylococcus)
Projected from a reference pathway through KEGG orthologs, so not all of it need apply to this organism.

Reactions:
Acetyl-CoA <=> Acetoacetyl-CoA. 2 Acetyl-CoA <=> CoA + Acetoacetyl-CoA (R00238, EC 2.3.1.9). Catalysed by acetyl-CoA C-acetyltransferase: B5P37_07315.
Propan-2-ol <=> Acetone. Propan-2-ol + NAD+ <=> Acetone + NADH + H+ (R10703, EC 1.1.1.-). Catalysed by alcohol dehydrogenase: B5P37_05450.
Succinate <=> Fumarate. Quinone + Succinate <=> Hydroquinone + Fumarate (R02164, EC 1.3.5.1). Catalysed by succinate dehydrogenase flavoprotein subunit: B5P37_09785; succinate dehydrogenase iron-sulfur subunit: B5P37_09790; succinate dehydrogenase cytochrome b subunit: B5P37_09780.
Pyruvate => Acetyl-CoA. Acetyl-CoA + Formate <=> CoA + Pyruvate (R00212, EC 2.3.1.54). Catalysed by formate C-acetyltransferase: B5P37_04225.
Pyruvate => (S)-2-Acetolactate. (S)-2-Acetolactate + CO2 <=> 2 Pyruvate (R00226, EC 2.2.1.6). Catalysed by acetolactate synthase I/II/III large subunit: B5P37_02260; acetolactate synthase I/III small subunit: B5P37_02265.
(S)-2-Acetolactate => (R)-Acetoin. (S)-2-Acetolactate <=> (R)-Acetoin + CO2 (R02948, EC 4.1.1.5). Catalysed by acetolactate decarboxylase: B5P37_04940.
Pyruvate => Acetyl-CoA. 2 Reduced ferredoxin + Acetyl-CoA + CO2 + 2 H+ <=> 2 Oxidized ferredoxin + Pyruvate + CoA (R01196, EC 1.2.7.11). Catalysed by 2-oxoglutarate/2-oxoacid ferredoxin oxidoreductase subunit alpha: B5P37_10640; 2-oxoglutarate/2-oxoacid ferredoxin oxidoreductase subunit beta: B5P37_10645.
Butanal => Butanoyl-CoA. Butanal + CoA + NAD+ <=> Butanoyl-CoA + NADH + H+ (R01172, EC 1.2.1.10). Catalysed by acetaldehyde dehydrogenase / alcohol dehydrogenase: B5P37_05620.
Butanoyl-CoA <=> Butanoylphosphate. Butanoyl-CoA + Orthophosphate <=> CoA + Butanoylphosphate (R01174, EC 2.3.1.19). Catalysed by phosphate butyryltransferase: B5P37_11625.
Butanoic acid <=> Butanoylphosphate. ATP + Butanoic acid <=> ADP + Butanoylphosphate (R01688, EC 2.7.2.7). Catalysed by butyrate kinase: B5P37_11620, B5P37_05635.
(S)-3-Hydroxybutanoyl-CoA <=> Acetoacetyl-CoA. (S)-3-Hydroxybutanoyl-CoA + NAD+ <=> Acetoacetyl-CoA + NADH + H+ (R01975, EC 1.1.1.35). Catalysed by 3-hydroxyacyl-CoA dehydrogenase: B5P37_05160.

This pathway is Butanoate metabolism - Staphylococcus lutrae.
KEGG pathway slz00650
Class: Metabolism > Carbohydrate metabolism
